Organism: Mus musculus (translated from human by orthology)

Regulation collected from pathway and interaction resources:
Ar (Androgen receptor) regulates transcription of [this gene product] [HTRIdb; PMID 20610535]
Foxp3 (Forkhead box protein P3) regulates transcription of [this gene product] [HTRIdb; PMID 20554955]

Target: Mss51
Identifier: Q9D5Z5
Protein name: Putative protein MSS51 homolog, mitochondrial